One subsystem of 1944635.3 (emmamglass/ProbioticsAndWomensHealth), a genome-scale metabolic model of Sutterella seckii: 12 reactions and 17 genes.
The model file names no subsystems; reactions are grouped by the subsystem or pathway that their identifiers have in BiGG, VMH, KEGG or MetaCyc, so a group may be only a fragment of its pathway.
Gene identifiers with a prefix, such as sutk:FG381_04580, appear to be sequence matches in KEGG and can belong to other species.

1. Imidazole acetaldehyde:NAD+ oxidoreductase, EC 1.2.1.3
   Imidazole acetaldehyde + H2O + NAD <=> 4-Imidazoleacetate + NADH + 2 H+  (cytosol)
   Genes: sutk:FG381_04580 or sutk:FG381_02705 or sld:T261_0279

2. Phosphoribosyladenosine Triphosphate:Pyrophosphate Phosphoribosyltransferase, EC 2.4.2.17
   ATP + PRPP => PPi + H+ + Phosphoribosyl-ATP  (cytosol)
   Genes: sutk:FG381_00590

3. Phosphoribosyl-Atp Pyrophosphatase, EC 3.6.1.31
   Phosphoribosyl-ATP + H2O => Phosphoribosyl-AMP + PPi + 2 H+  (cytosol)
   Genes: vff:VITFI_CDS0187 or sutk:FG381_00555

4. 1-(5-phospho-D-ribosyl)-AMP 1,6-hydrolase, EC 3.5.4.19
   H2O + Phosphoribosyl-AMP <=> phosphoribosylformiminoaicar-phosphate  (cytosol)
   Genes: vff:VITFI_CDS0187 or sutk:FG381_00555

5. 1-(5-Phosphoribosyl)-5-[(5-Phosphoribosylamino)Methylideneamino]Imidazole-4-Carboxamide Ketol-Isomerase, EC 5.3.1.16
   phosphoribosylformiminoaicar-phosphate <=> phosphoribulosylformimino-AICAR-phosphate  (cytosol)
   Genes: sutk:FG381_00565

6. GLUTAMIDOTRANS-RXN, EC 2.4.2.-, 4.1.3.-, 4.3.2.10
   phosphoribulosylformimino-AICAR-phosphate + L-Glutamine => D-erythro-imidazol-glycerol-phosphate + L-Glutamate + H+ + AICAR  (cytosol)
   Genes: sutk:FG381_00560 or rsy:RSUY_05230 or sutk:FG381_00570

7. 5-Amino-2-oxopentanoate:2-oxoglutarate aminotransferase, EC 2.6.1.9
   imidazole acetol-phosphate + L-Glutamate <=> L-histidinol-phosphate + 2-Oxoglutarate  (cytosol)
   Genes: sutk:FG381_04470 or sutk:FG381_00580

8. HISTIDPHOS-RXN, EC 3.1.3.15
   H2O + L-histidinol-phosphate => Phosphate + L-Histidinol  (cytosol)
   Genes: sutk:FG381_00575

9. Histidinol dehydrogenase, EC 1.1.1.23
   L-Histidinol + NAD <=> NADH + H+ + L-Histidinal  (cytosol)
   Genes: tpi:TREPR_3204 or sutk:FG381_00585

10. Histidinal dehydrogenase, EC 1.1.1.23
   L-Histidinal + H2O + NAD <=> L-Histidine + NADH + 2 H+  (cytosol)
   Genes: tpi:TREPR_3204 or sutk:FG381_00585

11. L-Histidine Ammonia-Lyase (Urocanate-Forming), EC 4.3.1.3
   L-Histidine => Urocanate + NH3  (cytosol)
   Genes: sutt:SUTMEG_10560 or sutt:SUTMEG_07050

12. D-erythro-1-(Imidazol-4-yl)glycerol 3-phosphate hydro-lyase, EC 4.2.1.19
   D-erythro-imidazol-glycerol-phosphate => H2O + imidazole acetol-phosphate  (cytosol)
   Genes: sutk:FG381_00575

Subsystem: Histidine metabolism